16bestgem Desmarestia herbacea MALE: 3-phosphoinositide degradation
Organism: Desmarestia herbacea
6 reactions and 31 genes.

1. 1-phosphatidyl-1D-myo-inositol-3,4,5-trisphosphate 3-phosphohydrolase
   1-phosphatidyl-1D-myo-inositol 3,4,5-trisphosphate + H2O => a 1-phosphatidyl-1D-myo-inositol 4,5-bisphosphate + phosphate  (cytosol)
   Genes: (D_herbacea_M_contig224_6018_1) or (D_herbacea_M_contig329_8798_1 and D_herbacea_M_contig329_8800_1) or (D_herbacea_M_contig329_8800_1) or (D_herbacea_M_contig329_8798_1)

2. IP3 phosphatase
   a 1-phosphatidyl-1D-myo-inositol 4,5-bisphosphate + H2O => phosphate + a 1-phosphatidyl-1D-myo-inositol 4-phosphate  (cytosol)
   Genes: (D_herbacea_M_contig276_7515_1) or (D_herbacea_M_contig109_812_1) or (D_herbacea_M_contig161_3462_1) or (D_herbacea_M_contig244_6568_1) or (D_herbacea_M_contig268_7241_1) or (D_herbacea_M_contig2_4963_1) or (D_herbacea_M_contig2_5003_1) or (D_herbacea_M_contig109_812_1 and D_herbacea_M_contig109_811_1) or (D_herbacea_M_contig276_7516_1 and D_herbacea_M_contig276_7515_1) or (D_herbacea_M_contig129_1870_1) or (D_herbacea_M_contig276_7516_1 and D_herbacea_M_contig244_6568_1 and D_herbacea_M_contig276_7515_1) or (D_herbacea_M_contig276_7516_1) or (D_herbacea_M_contig109_811_1) or (D_herbacea_M_contig86_15418_1) or (D_herbacea_M_contig29_7833_1) or (D_herbacea_M_contig109_813_1)

3. phosphatidylinositol-3,4,5-trisphosphate 5-phosphatase
   1-phosphatidyl-1D-myo-inositol 3,4,5-trisphosphate + H2O => a 1-phosphatidyl-1D-myo-inositol 3,4-bisphosphate + phosphate  (cytosol)
   Genes: (D_herbacea_M_contig329_8800_1) or (D_herbacea_M_contig244_6568_1) or (D_herbacea_M_contig276_7516_1 and D_herbacea_M_contig244_6568_1 and D_herbacea_M_contig276_7515_1) or (D_herbacea_M_contig329_8798_1 and D_herbacea_M_contig329_8800_1) or (D_herbacea_M_contig2_5003_1) or (D_herbacea_M_contig109_811_1)

4. 1-phosphatidyl-1D-myo-inositol-3,4-bisphosphate 4-phosphohydrolase
   a 1-phosphatidyl-1D-myo-inositol 3,4-bisphosphate + H2O => a 1-phosphatidyl-1D-myo-inositol 3-phosphate + phosphate  (cytosol)
   Genes: D_herbacea_M_contig95_16005_1

5. phosphatidylinositol-3-phosphatase
   a 1-phosphatidyl-1D-myo-inositol 3-phosphate + H2O => phosphate + a 1-phosphatidyl-1D-myo-inositol  (cytosol)
   Genes: (D_herbacea_M_contig211_5639_1) or (D_herbacea_M_contig93_15893_1) or (D_herbacea_M_contig42_10581_1) or (D_herbacea_M_contig163_3529_1) or (D_herbacea_M_contig2_5003_1) or (D_herbacea_M_contig541_12566_1 and D_herbacea_M_contig541_12565_1) or (D_herbacea_M_contig176_4063_1) or (D_herbacea_M_contig42_10595_1) or (D_herbacea_M_contig632_13635_1) or (D_herbacea_M_contig268_7241_1) or (D_herbacea_M_contig127_1810_1) or (D_herbacea_M_contig541_12566_1) or (D_herbacea_M_contig501_11987_1) or (D_herbacea_M_contig42_10593_1) or (D_herbacea_M_contig166_3624_1) or (D_herbacea_M_contig541_12565_1) or (D_herbacea_M_contig39_9954_1)

6. RXN-10947
   a 1-phosphatidyl-1D-myo-inositol 3,4-bisphosphate + H2O => a 1-phosphatidyl-1D-myo-inositol 4-phosphate + phosphate  (cytosol)
   Genes: (D_herbacea_M_contig329_8800_1) or (D_herbacea_M_contig329_8798_1) or (D_herbacea_M_contig329_8798_1 and D_herbacea_M_contig329_8800_1) or (D_herbacea_M_contig224_6018_1)